A KEGG organism pathway
Organism: Candidatus Nitrosomarinus catalinensis (Prokaryotes > Archaea > Nitrososphaerota > Nitrosomarinus)
Projected from a reference pathway through KEGG orthologs, so not all of it need apply to this organism.

[Genes]
  eif2a (NMSP_0080): translation initiation factor 2 subunit 1 [K03237]
  eif2b (NMSP_0333): translation initiation factor 2 subunit 2 [K03238]
  eif2g (NMSP_0076): translation initiation factor 2 subunit 3 [K03242]
  NMSP_0100: molecular chaperone DnaK [K04043]

Name of this pathway: Integrated stress response (ISR) signaling pathway - Candidatus Nitrosomarinus catalinensis
KEGG pathway nct04156
Class: Cellular Processes > Cell growth and death
